DUMP biosynthesis in Dinothrombium tinctorium

Class: Pyrimidine metabolism. Proteins placed by automatic annotation (unreviewed entries).

Sub-pathway: dUMP from dCTP (dUTP route)
Step 2 of 2: dUTP diphosphatase (EC 3.6.1.23). Genes: B4U79_14527 (A0A3S3RHS8), B4U79_01031 (A0A3S3RIH2), B4U79_10291 (A0A443Q7A2), B4U79_07535 (A0A443Q998), B4U79_05014 (A0A443QJU0)
  dUTP + H2O = dUMP + diphosphate + H(+) [RHEA:10248]
